698960.3 (emmamglass/Gardnerella_Pangenome): Peptidoglycan biosynthesis
Organism: Gardnerella greenwoodii 00703Dmash
7 reactions and 11 genes.
The model file names no subsystems; reactions are grouped by the subsystem or pathway that their identifiers have in BiGG, VMH, KEGG or MetaCyc, so a group may be only a fragment of its pathway.
Identifiers like mars:A8C75_22115 are KEGG genes, often of other species, which seem to stand in for this genome's matching genes.

- Bactoprenyl diphosphate -> Undecaprenyl-diphospho-N-acetylmuramoyl--N-acetylglucosamine-L-ala-D-glu-meso-2-6-diaminopimeloyl-D-ala-D-ala in the cytosol. [Poly-N-Acetyl-D-Glucosaminyl-(1->4)-(N-Acetyl-D-Muramoylpentapeptide)]-Diphosphoundecaprenol:[N-Acetyl-D-Glucosaminyl-(1->4)-N-Acetyl-D-Muramoylpentapeptide]-Diphosphoundecaprenol Polysaccharidetransferase (EC 2.4.1.129), encoded by mars:A8C75_22115 or gva:HMPREF0424_0032 or cpy:Cphy_1337 or mbur:EQU24_06195 or ehl:EHLA_0696.
- Undecaprenyl-diphospho-N-acetylmuramoyl-L-alanyl-D-glutamyl-meso-2-6-diaminopimeloyl-D-alanyl-D-alanine + UDP-N-acetylglucosamine <-> Undecaprenyl-diphospho-N-acetylmuramoyl--N-acetylglucosamine-L-ala-D-glu-meso-2-6-diaminopimeloyl-D-ala-D-ala + UDP in the cytosol. Udp-N-Acetyl-D-Glucosamine:Undecaprenyl-Diphospho-N-Acetylmuramoyl-L-Alanyl-Gamma-D-Glutamyl-Meso-2,6-Diaminopimeloyl-D-Alanyl-D-Alanine 4-Beta-N-Acetylglucosaminlytransferase (EC 2.4.1.227), encoded by lxy:O159_16300 or gva:HMPREF0424_1101.
- Bactoprenyl diphosphate + H2O -> Undecaprenylphosphate + Phosphate + 2 H+ in the cytosol. Undecaprenyl-diphosphate phosphohydrolase (EC 3.6.1.27), encoded by csq:CSCA_3470.
- UDPMurAc(oyl-L-Ala-D-gamma-Glu-L-Lys-D-Ala-D-Ala) + Undecaprenylphosphate <-> MurAc(oyl-L-Ala-D-gamma-Glu-L-Lys-D-Ala-D-Ala)-diphospho- undecaprenol + UMP in the cytosol. Udpmurac(Oyl-L-Ala-D-Gamma-Glu-L-Lys-D-Ala-D-Ala):Undecaprenyl-Phosphate Phospho-N-Acetylmuramoyl-Pentapeptide-Transferase (EC 2.7.8.13), encoded by gva:HMPREF0424_1104.
- Undecaprenylphosphate + UDP-N-acetylmuramoyl-L-alanyl-D-glutamyl-6-carboxy-L-lysyl-D-alanyl- D-alanine <-> UMP + Undecaprenyl-diphospho-N-acetylmuramoyl-L-alanyl-D-glutamyl-meso-2-6-diaminopimeloyl-D-alanyl-D-alanine in the cytosol. Udp-N-Acetylmuramoyl-L-Alanyl-Gamma-D-Glutamyl-Meso-2,6-Diaminopimeloyl-D-Alanyl-D-Alanine:Undecaprenyl-Phosphate Phospho-N-Acetylmuramoyl-Pentapeptide-Transferase (EC 2.7.8.13), encoded by gva:HMPREF0424_1104.
- MurAc(oyl-L-Ala-D-gamma-Glu-L-Lys-D-Ala-D-Ala)-diphospho- undecaprenol + UDP-N-acetylglucosamine <-> Undecaprenyl-diphospho-N-acetylmuramoyl-(N-acetylglucosamine)-L-alanyl-gamma-D-glutamyl-L-lysyl-D-alanyl-D-alanine + UDP in the cytosol. Udp-N-Acetyl-D-Glucosamine:N-Acetyl-Alpha-D-Muramyl(Oyl-L-Ala-Gamma-D-Glu-L-Lys-D-Ala-D-Ala)-Diphosphoundecaprenol 4-Beta-N-Acetylglucosaminlytransferase (EC 2.4.1.227), encoded by lxy:O159_16300 or gva:HMPREF0424_1101.
- UDP-N-acetylmuramoyl-L-alanyl-D-glutamyl-L-lysine + ATP + Ala-Ala <-> UDP-N-acetylmuramoyl-L-alanyl-D-glutamyl-L-lysyl-D-alanyl-D-alanine + ADP + Phosphate + H+ in the cytosol. Udp-N-Acetylmuramoyl-L-Alanyl-D-Glutamyl-L-Lysine:Alanyl-D-Alanine Ligase (Adp-Forming) (EC 6.3.2.10), encoded by slac:SKTS_14590 or gva:HMPREF0424_1105.